Pathway: Methane metabolism - Veillonella atypica
KEGG pathway vat00680
Organism: Veillonella atypica (Prokaryotes > Bacteria > other Bacillota > Veillonella)
Genes are placed on KEGG's reference pathway by orthology. The organism may not use every step.
Class: Metabolism > Energy metabolism

Formaldehyde assimilation, ribulose monophosphate pathway (module M00345, partly present)
1) D-Ribulose 5-phosphate + Formaldehyde => D-arabino-Hex-3-ulose 6-phosphate. Reaction R05338. No gene is listed for this step.
2) D-arabino-Hex-3-ulose 6-phosphate => D-Fructose 6-phosphate. Reaction R05339. No gene is listed for this step.
3) D-Fructose 6-phosphate => D-Fructose 1,6-bisphosphate. ATP + D-Fructose 6-phosphate <=> ADP + D-Fructose 1,6-bisphosphate (R00756, EC 2.7.1.11). Catalysed by 6-phosphofructokinase 1: B7L28_05290.
4) D-Fructose 1,6-bisphosphate <=> D-Glyceraldehyde 3-phosphate. D-Fructose 1,6-bisphosphate <=> Glycerone phosphate + D-Glyceraldehyde 3-phosphate (R01068, EC 4.1.2.13). Catalysed by fructose-bisphosphate aldolase, class II: B7L28_05700.

Further reactions
  Glycine => L-Serine. 5,10-Methylenetetrahydrofolate + Glycine + H2O <=> Tetrahydrofolate + L-Serine (R00945, EC 2.1.2.1). Catalysed by glycine hydroxymethyltransferase: B7L28_05395.
  2-Phospho-D-glycerate <=> Phosphoenolpyruvate. 2-Phospho-D-glycerate <=> Phosphoenolpyruvate + H2O (R00658, EC 4.2.1.11). Catalysed by enolase 1/2/3: B7L28_05360.
  Acetate <=> Acetyl phosphate. ATP + Acetate <=> ADP + Acetyl phosphate (R00315, EC 2.7.2.1). Catalysed by acetate kinase: B7L28_06200.
  Acetyl phosphate <=> Acetyl-CoA. Acetyl-CoA + Orthophosphate <=> CoA + Acetyl phosphate (R00230, EC 2.3.1.8). Catalysed by phosphate acetyltransferase: B7L28_08835.
  D-Fructose 1,6-bisphosphate => D-Fructose 6-phosphate. D-Fructose 1,6-bisphosphate + H2O <=> D-Fructose 6-phosphate + Orthophosphate (R00762, EC 3.1.3.11). Catalysed by fructose-1,6-bisphosphatase II: B7L28_02675.
  CO2 <=> CO. CO + H2O + 2 Oxidized ferredoxin <=> CO2 + 2 Reduced ferredoxin + 2 H+ (R07157, EC 1.2.7.4). Catalysed by anaerobic carbon-monoxide dehydrogenase catalytic subunit: B7L28_00930.
  L-Serine => 5,10-Methylenetetrahydromethanopterin. L-Serine + 5,6,7,8-Tetrahydromethanopterin <=> 5,10-Methylenetetrahydromethanopterin + Glycine + H2O (R09099, EC 2.1.2.1). Catalysed by glycine hydroxymethyltransferase: B7L28_05395.
  2-Phospho-D-glycerate <=> 3-Phospho-D-glycerate (R01518, EC 5.4.2.12). Catalysed by 2,3-bisphosphoglycerate-independent phosphoglycerate mutase: B7L28_05365.
  Pyruvate => Phosphoenolpyruvate. ATP + Pyruvate + H2O <=> AMP + Phosphoenolpyruvate + Orthophosphate (R00199, EC 2.7.9.2). Catalysed by pyruvate, water dikinase: B7L28_05200.
